Gut microbiome atlas model msp_0667: Butanoate metabolism
Organism: unclassified Prevotellaceae (metagenomic species pangenome msp_0667)
6 reactions.
The model file names no subsystems; reactions are grouped by the subsystem or pathway that their identifiers have in BiGG, VMH, KEGG or MetaCyc, so a group may be only a fragment of its pathway.

1. Butanoyl-CoA:orthophosphate butanoyltransferase, EC 2.3.1.19
   Phosphate + H+ + Butyryl-CoA <-> CoA + Butanoylphosphate  (cytosol)

2. 4-Hydroxybutanoate:NAD+ oxidoreductase, EC 1.1.1.61
   NADH + H+ + 4-Oxobutanoate -> NAD + 4-Hydroxybutanoate  (cytosol)

3. acetyl-CoA: 4-hydroxybutanoate CoA transferase, EC 2.8.3.-
   Acetyl-CoA + 4-Hydroxybutanoate <-> Acetate + 4-Hydroxybutyryl-CoA  (cytosol)

4. 4-hydroxybutyryl-CoA dehydratase, EC 4.2.1.120
   4-Hydroxybutyryl-CoA <-> H2O + 3-Butenoyl-CoA  (cytosol)

5. Vinylacetyl-CoA delta3-delta2-isomerase, EC 5.3.3.3
   3-Butenoyl-CoA <-> Crotonyl-CoA  (cytosol)

6. 3-Butyn-1-al:NAD+ oxidoreductase, EC 1.2.1.3
   H2O + NAD + 3-Butyn-1-al -> NADH + 2 H+ + 3-Butynoate  (cytosol)